Pathway: Glyoxylate and dicarboxylate metabolism - Rouxiella badensis subsp. acadiensis
KEGG pathway rbad00630
Organism: Rouxiella badensis subsp. acadiensis (Prokaryotes > Bacteria > Enterobacteria > Rouxiella)
The steps and any description are KEGG's general ones. This genome's genes are matched to them by orthology.
Class: Metabolism > Carbohydrate metabolism

Glyoxylate cycle (module M00012, complete in this genome):
1. Acetyl-CoA + Oxaloacetate <=> Citrate. Citrate + CoA <=> Acetyl-CoA + H2O + Oxaloacetate (R00351, EC 2.3.3.1). Catalysed by citrate synthase: H2866_13510.
2. Citrate <=> cis-Aconitate. Citrate <=> cis-Aconitate + H2O (R01325, EC 4.2.1.3). Catalysed by aconitate hydratase: acnA (H2866_16500); aconitate hydratase 2 / 2-methylisocitrate dehydratase: acnB (H2866_11305).
3. cis-Aconitate <=> Isocitrate. Isocitrate <=> cis-Aconitate + H2O (R01900, EC 4.2.1.3). Catalysed by aconitate hydratase: acnA; aconitate hydratase 2 / 2-methylisocitrate dehydratase: acnB.
4. Isocitrate => Glyoxylate. Isocitrate <=> Succinate + Glyoxylate (R00479, EC 4.1.3.1). Catalysed by isocitrate/methylisocitrate lyase: aceA (H2866_09560).
5. Acetyl-CoA + Glyoxylate <=> (S)-Malate. (S)-Malate + CoA <=> Acetyl-CoA + H2O + Glyoxylate (R00472, EC 2.3.3.9). Catalysed by malate synthase: aceB (H2866_09555).
6. (S)-Malate <=> Oxaloacetate. (S)-Malate + NAD+ <=> Oxaloacetate + NADH + H+ (R00342, EC 1.1.1.37). Catalysed by malate dehydrogenase: mdh (H2866_05915).

Further reactions:
- Acetyl-CoA => Acetoacetyl-CoA. 2 Acetyl-CoA <=> CoA + Acetoacetyl-CoA (R00238, EC 2.3.1.9). Catalysed by acetyl-CoA C-acetyltransferase: H2866_22100.
- 2-Phosphoglycolate => Glycolate. 2-Phosphoglycolate + H2O <=> Glycolate + Orthophosphate (R01334, EC 3.1.3.18). Catalysed by phosphoglycolate phosphatase: H2866_06790.
- Hydrogen peroxide => Oxygen. 2 Hydrogen peroxide <=> Oxygen + 2 H2O (R00009, EC 1.11.1.6). Catalysed by catalase: katE (H2866_02685).
- Glycine => L-Serine. 5,10-Methylenetetrahydrofolate + Glycine + H2O <=> Tetrahydrofolate + L-Serine (R00945, EC 2.1.2.1). Catalysed by glycine hydroxymethyltransferase: H2866_02815.
- Hydroxypyruvate => D-Glycerate. D-Glycerate + NAD+ <=> Hydroxypyruvate + NADH + H+ (R01388, EC 1.1.1.81). Catalysed by glyoxylate/hydroxypyruvate/2-ketogluconate reductase: H2866_07820; glyoxylate/hydroxypyruvate reductase: ghrA (H2866_17365), H2866_20240.
- Hydroxypyruvate => D-Glycerate. D-Glycerate + NADP+ <=> Hydroxypyruvate + NADPH + H+ (R01392, EC 1.1.1.79, 1.1.1.81). Catalysed by glyoxylate/hydroxypyruvate/2-ketogluconate reductase: H2866_07820; glyoxylate/hydroxypyruvate reductase: ghrA, H2866_20240.
- Glycine => Ammonia. Glycine + Tetrahydrofolate + NAD+ <=> 5,10-Methylenetetrahydrofolate + Ammonia + CO2 + NADH + H+ (R01221, EC 1.4.1.27). Catalysed by glycine cleavage system P protein (glycine dehydrogenase): gcvP (H2866_04610); dihydrolipoyl dehydrogenase: lpdA (H2866_11295); glycine cleavage system T protein (aminomethyltransferase): gcvT (H2866_04620); glycine cleavage system H protein: gcvH (H2866_04615).
- Oxalate => Formate. Oxalate <=> Formate + CO2 (R00522, EC 4.1.1.2). Catalysed by oxalate decarboxylase: H2866_21640.
- Glycolaldehyde <=> Glycolate. Glycolaldehyde + NAD+ + H2O <=> Glycolate + NADH + H+ (R01333, EC 1.2.1.21). Catalysed by lactaldehyde dehydrogenase / glycolaldehyde dehydrogenase: aldA (H2866_07055).
- Glycolate <=> Glyoxylate. Glycolate + NADP+ <=> Glyoxylate + NADPH + H+ (R00465, EC 1.1.1.79). Catalysed by glyoxylate/hydroxypyruvate/2-ketogluconate reductase: H2866_07820; glyoxylate/hydroxypyruvate reductase: ghrA, H2866_20240.
- L-Glutamate => L-Glutamine. ATP + L-Glutamate + Ammonia <=> ADP + Orthophosphate + L-Glutamine (R00253, EC 6.3.1.2). Catalysed by glutamine synthetase: glnA (H2866_08315), glnT (H2866_16905).
- Hydroxypyruvate <=> 2-Hydroxy-3-oxopropanoate (R01394, EC 5.3.1.22). Catalysed by hydroxypyruvate isomerase: H2866_03085.
- D-Glycerate <=> 2-Hydroxy-3-oxopropanoate. D-Glycerate + NAD+ <=> 2-Hydroxy-3-oxopropanoate + NADH + H+ (R01745, EC 1.1.1.60). Catalysed by 2-hydroxy-3-oxopropionate reductase: garR (H2866_11535).
- D-Glycerate <=> 2-Hydroxy-3-oxopropanoate. D-Glycerate + NADP+ <=> 2-Hydroxy-3-oxopropanoate + NADPH + H+ (R01747, EC 1.1.1.60). Catalysed by 2-hydroxy-3-oxopropionate reductase: garR.
- D-Glycerate => 2-Phospho-D-glycerate. D-Glycerate + ATP <=> 2-Phospho-D-glycerate + ADP (R08572, EC 2.7.1.165). Catalysed by glycerate 2-kinase: H2866_11540.
- Acetate => Acetyl-CoA. ATP + Acetate + CoA <=> AMP + Diphosphate + Acetyl-CoA (R00235, EC 6.2.1.1). Catalysed by acetyl-CoA synthetase: acs (H2866_06325).
- 4-Hydroxy-2-oxoglutarate <=> Pyruvate + Glyoxylate (R00470, EC 4.1.3.42). Catalysed by 2-dehydro-3-deoxyphosphogluconate aldolase / (4S)-4-hydroxy-2-oxoglutarate aldolase: H2866_17740.
- N-Formylderivatives => Formate. N-Formyl-L-glutamate + H2O <=> Formate + L-Glutamate (R00525, EC 3.5.1.68). Catalysed by N-formylglutamate deformylase: hutG (H2866_20025).
- N-Formylderivatives => Formate. 10-Formyltetrahydrofolate + H2O <=> Formate + Tetrahydrofolate (R00944, EC 3.5.1.10). Catalysed by formyltetrahydrofolate deformylase: purU (H2866_16280).
- meso-Tartaric acid <=> 2-Hydroxy-3-oxosuccinate. meso-Tartaric acid + NAD+ <=> 2-Hydroxy-3-oxosuccinate + NADH + H+ (R02545, EC 1.1.1.93). Catalysed by tartrate dehydrogenase/decarboxylase / D-malate dehydrogenase: H2866_05090.
- (R,R)-Tartaric acid <=> 2-Hydroxy-3-oxosuccinate. (R,R)-Tartaric acid + NAD+ <=> 2-Hydroxy-3-oxosuccinate + NADH + H+ (R06180, EC 1.1.1.93). Catalysed by tartrate dehydrogenase/decarboxylase / D-malate dehydrogenase: H2866_05090.

Compounds on the reference map, across all species:
Oxygen; CO2; Ammonia; Pyruvate; Acetyl-CoA; L-Glutamate; 2-Oxoglutarate; Hydrogen peroxide; Acetate; Oxaloacetate; Glycine; Succinate; Glyoxylate; Formate; L-Glutamine; L-Serine; Succinyl-CoA; Propanoyl-CoA; Glycerone phosphate; Butanoyl-CoA; (S)-Malate; Citrate; Glycolate; Hydroxypyruvate; 3-Phospho-D-glycerate; Oxalate; D-Glycerate; Glycolaldehyde; Isocitrate; Oxalyl-CoA; Acetoacetyl-CoA; cis-Aconitate; meso-Tartaric acid; 2-Phospho-D-glycerate; (S)-Methylmalonyl-CoA; Formyl-CoA; Crotonoyl-CoA; Pentanoyl-CoA; (R,R)-Tartaric acid; Dihydroxyfumarate; 2-Phosphoglycolate; 4-Hydroxy-2-oxoglutarate; 2-Hydroxy-3-oxopropanoate; D-Ribulose 1,5-bisphosphate; (R)-Methylmalonyl-CoA; Ethylene glycol; Mesaconate; 3-Ethylmalate; 3-Oxalomalate; 3-Propylmalate; Formyl phosphate; 2-Hydroxy-3-oxoadipate; 2-Hydroxy-3-oxosuccinate; trans-2,3-Epoxysuccinate; (R)-3-Hydroxybutanoyl-CoA; L-threo-3-Methylaspartate; L-Malyl-CoA; L-erythro-3-Methylmalyl-CoA; 2-Methylfumaryl-CoA; N-Formylderivatives; (2S)-Ethylmalonyl-CoA; (2S)-Methylsuccinyl-CoA; (2R)-Ethylmalonyl-CoA; D-Ribulose 1-phosphate

Modules complete in this genome:
- Glyoxylate cycle (M00012)
- Glycine cleavage system (M00621)

Related pathways:
- Glycolysis / Gluconeogenesis; Citrate cycle (TCA cycle); Pentose phosphate pathway; Ascorbate and aldarate metabolism; Fatty acid degradation; Purine metabolism; Alanine, aspartate and glutamate metabolism; Glycine, serine and threonine metabolism; Pyruvate metabolism; Vitamin B6 metabolism; Nitrogen metabolism
